A KEGG organism pathway
Organism: Chelatococcus daeguensis (Prokaryotes > Bacteria > Alphaproteobacteria > Chelatococcus)
Derived from the reference map by orthology, which does not show that the pathway is active here.

Reaction sequence 1
Step 1: Pantothenate => D-4'-Phosphopantothenate. ATP + Pantothenate <=> ADP + D-4'-Phosphopantothenate (R03018, EC 2.7.1.33). Catalysed by type I pantothenate kinase: BOQ54_00840.
Step 2: D-4'-Phosphopantothenate => (R)-4'-Phosphopantothenoyl-L-cysteine. CTP + D-4'-Phosphopantothenate + L-Cysteine <=> CMP + Diphosphate + (R)-4'-Phosphopantothenoyl-L-cysteine (R04231, EC 6.3.2.5). Catalysed by phosphopantothenoylcysteine decarboxylase / phosphopantothenate---cysteine ligase: BOQ54_00510.
Step 3: (R)-4'-Phosphopantothenoyl-L-cysteine => Pantetheine 4'-phosphate. (R)-4'-Phosphopantothenoyl-L-cysteine <=> Pantetheine 4'-phosphate + CO2 (R03269, EC 4.1.1.36). Catalysed by phosphopantothenoylcysteine decarboxylase / phosphopantothenate---cysteine ligase: BOQ54_00510.
Step 4: Pantetheine 4'-phosphate <=> Dephospho-CoA. ATP + Pantetheine 4'-phosphate <=> Diphosphate + Dephospho-CoA (R03035, EC 2.7.7.3). Catalysed by pantetheine-phosphate adenylyltransferase: BOQ54_08820.
Step 5: Dephospho-CoA => CoA. ATP + Dephospho-CoA <=> ADP + CoA (R00130, EC 2.7.1.24). Catalysed by dephospho-CoA kinase: BOQ54_00800.

Reaction sequence 2 (genes listed for only part of it)
Step 1: L-Valine <=> 3-Methyl-2-oxobutanoic acid. L-Valine + 2-Oxoglutarate <=> 3-Methyl-2-oxobutanoic acid + L-Glutamate (R01214, EC 2.6.1.42). Catalysed by branched-chain amino acid aminotransferase: BOQ54_08650, BOQ54_13700.
Step 2: 3-Methyl-2-oxobutanoic acid => 2-Dehydropantoate. 5,10-Methylenetetrahydrofolate + 3-Methyl-2-oxobutanoic acid + H2O <=> Tetrahydrofolate + 2-Dehydropantoate (R01226, EC 2.1.2.11). Catalysed by 3-methyl-2-oxobutanoate hydroxymethyltransferase: BOQ54_07890.
Step 3: 2-Dehydropantoate <=> (R)-Pantoate. Reaction R02472. No gene is listed for this step.
Step 4: New starting compound: L-Aspartate => beta-Alanine. Reaction R00489. No gene is listed for this step.
Step 5: (R)-Pantoate + beta-Alanine => Pantothenate. ATP + (R)-Pantoate + beta-Alanine <=> AMP + Diphosphate + Pantothenate (R02473, EC 6.3.2.1). Catalysed by pantoate--beta-alanine ligase: BOQ54_10720.

Further reactions
3-Aminopropanal => beta-Alanine. 3-Aminopropanal + NAD+ + H2O <=> beta-Alanine + NADH + H+ (R00904, EC 1.2.1.3). Catalysed by aldehyde dehydrogenase (NAD+): BOQ54_17645, BOQ54_10980, BOQ54_17310.
Pantetheine 4'-phosphate <=> Dephospho-CoA. Dephospho-CoA + H2O <=> Pantetheine 4'-phosphate + AMP (R03036, EC 3.6.1.9). Catalysed by nucleoside triphosphate diphosphatase: BOQ54_09465.
CoA + Apo-[acyl-carrier protein] => Acyl-carrier protein + Adenosine 3',5'-bisphosphate. CoA + Apo-[acyl-carrier protein] <=> Adenosine 3',5'-bisphosphate + Acyl-carrier protein (R01625, EC 2.7.8.7, 2.7.8.-). Catalysed by holo-[acyl-carrier protein] synthase: BOQ54_07995; 4'-phosphopantetheinyl transferase: BOQ54_15525.
Pyruvate => (S)-2-Acetolactate. (S)-2-Acetolactate + CO2 <=> 2 Pyruvate (R00226, EC 2.2.1.6). Catalysed by acetolactate synthase I/II/III large subunit: BOQ54_12470, BOQ54_17635, BOQ54_19010, BOQ54_01205; acetolactate synthase I/III small subunit: BOQ54_12460.
(S)-2-Acetolactate => (R)-2,3-Dihydroxy-3-methylbutanoate. (R)-2,3-Dihydroxy-3-methylbutanoate + NADP+ <=> (S)-2-Acetolactate + NADPH + H+ (R04439, EC 1.1.1.86). Catalysed by ketol-acid reductoisomerase: BOQ54_12445.
(R)-2,3-Dihydroxy-3-methylbutanoate => 3-Methyl-2-oxobutanoic acid. (R)-2,3-Dihydroxy-3-methylbutanoate <=> 3-Methyl-2-oxobutanoic acid + H2O (R04441, EC 4.2.1.9). Catalysed by dihydroxy-acid dehydratase: BOQ54_08760, BOQ54_03495.
3-Ureidopropionate => beta-Alanine. 3-Ureidopropionate + H2O <=> beta-Alanine + CO2 + Ammonia (R00905, EC 3.5.1.6). Catalysed by beta-ureidopropionase / N-carbamoyl-L-amino-acid hydrolase: BOQ54_17600, BOQ54_17700, BOQ54_06270.
Pantetheine => Pantetheine 4'-phosphate. ATP + Pantetheine <=> ADP + Pantetheine 4'-phosphate (R02971, EC 2.7.1.33). Catalysed by type I pantothenate kinase: BOQ54_00840.
N-((R)-Pantothenoyl)-L-cysteine => (R)-4'-Phosphopantothenoyl-L-cysteine. ATP + N-((R)-Pantothenoyl)-L-cysteine <=> ADP + (R)-4'-Phosphopantothenoyl-L-cysteine (R04391, EC 2.7.1.33). Catalysed by type I pantothenate kinase: BOQ54_00840.

Name of this pathway: Pantothenate and CoA biosynthesis - Chelatococcus daeguensis
KEGG pathway cdq00770
Class: Metabolism > Metabolism of cofactors and vitamins

Modules complete in this genome
Valine/isoleucine biosynthesis, pyruvate => valine / 2-oxobutanoate => isoleucine (M00019)
Coenzyme A biosynthesis, pantothenate => CoA (M00120)
